Tricarboxylic acid cycle in Hyphomicrobium facile

Class: Carbohydrate metabolism. Proteins placed by automatic annotation (unreviewed entries).

Sub-pathway: isocitrate from oxaloacetate
Step 1 of 2: citrate synthase (unknown stereospecificity) (EC 2.3.3.16); citrate (Si)-synthase (EC 2.3.3.1). Genes: SAMN04488557_2030 (A0A1I7NFV2)
  oxaloacetate + acetyl-CoA + H2O = citrate + CoA + H(+) [RHEA:16845]
Step 2 of 2: aconitate hydratase (EC 4.2.1.3); 2-methylisocitrate dehydratase (EC 4.2.1.99). Genes: SAMN04488557_3272 (A0A1I7NSK1)
  citrate = D-threo-isocitrate [RHEA:10336]
  (2S,3R)-3-hydroxybutane-1,2,3-tricarboxylate = 2-methyl-cis-aconitate + H2O [RHEA:17941]

Sub-pathway: succinate from succinyl-CoA (ligase route)
Step 1 of 1: succinate--CoA ligase (ADP-forming) (EC 6.2.1.5); succinate--CoA ligase (GDP-forming) (EC 6.2.1.4). Genes: sucD (SAMN04488557_3111, A0A1I7NRM8), sucD (SAMN04488557_3220, A0A1I7NSG6)
  succinate + ATP + CoA = succinyl-CoA + ADP + phosphate [RHEA:17661]
  GTP + succinate + CoA = succinyl-CoA + GDP + phosphate [RHEA:22120]
Step 1 of 1: succinate--CoA ligase (ADP-forming) (EC 6.2.1.5); succinate--CoA ligase (GDP-forming) (EC 6.2.1.4); malate--CoA ligase (EC 6.2.1.9). Genes: sucC (SAMN04488557_3112, A0A1I7NRW1), sucC (SAMN04488557_3221, A0A1I7NSH0)
  succinate + ATP + CoA = succinyl-CoA + ADP + phosphate [RHEA:17661]
  GTP + succinate + CoA = succinyl-CoA + GDP + phosphate [RHEA:22120]
  (S)-malate + ATP + CoA = (S)-malyl-CoA + ADP + phosphate [RHEA:26193]

Sub-pathway: fumarate from succinate (eukaryal route)
Step 1 of 1: succinate dehydrogenase (EC 1.3.5.1). Genes: SAMN04488557_3287 (A0A1I7NSN5), SAMN04488557_3289 (A0A1I7NSP0)
  a quinone + succinate = fumarate + a quinol [RHEA:40523]

Sub-pathway: (S)-malate from fumarate
Step 1 of 1: fumarate hydratase (EC 4.2.1.2). Genes: fumC (SAMN04488557_2667, A0A1I7NPU0)
  (S)-malate = fumarate + H2O [RHEA:12460]

Not placed at a step:
Other members. Genes: SAMN04488557_3286 (A0A1I7NSM8)
